AGORA2 Obesumbacterium proteus DSM 2777: Butanoate metabolism
Organism: Obesumbacterium proteus DSM 2777
4 reactions and 5 genes.
Reactions are grouped by the subsystem they have in other AGORA2 strains.

reaction | equation | compartment | EC | gene rule | PMID
(S)-3-Hydroxybutanoyl-coa[c] 3-epimerase | (S)-3-hydroxybutanoyl-CoA(4-) ⇌ (R)-3-hydroxybutanoyl-CoA(4-) | cytoplasm | 5.1.2.3 | DSM2777_RS18400 or DSM2777_RS01870 | -
acetolactate decarboxylase | (S)-2-Acetolactate + H+ → (R)-Acetoin + CO2 | cytoplasm | 4.1.1.5 | DSM2777_RS21770 | -
acyl-CoA dehydrogenase (butanoyl-CoA) | crotonoyl-CoA(4-) + H+ + NADH ⇌ Butanoyl-CoA + NAD+ | cytoplasm | 1.3.8.1 | DSM2777_RS07990 | -
succinate-semialdehyde dehydrogenase (NAD), reversible | H2O + NAD+ + Succinic semialdehyde ⇌ 2 H+ + NADH + Succinate | cytoplasm | 1.2.1.16, 1.2.1.24 | DSM2777_RS20300 | -